Organism: Arabidopsis thaliana Ler
Source: LerCyc enzyme list, placed on PMN pathways by enzyme name (computationally predicted pathway/genome database)

Steps:
1. H2O + D-myo-inositol (1,4,5)-trisphosphate => D-myo-inositol (1,4)-bisphosphate + phosphate (EC 3.1.3.56)
   enzyme: Ins(1,4,5)P3 5-phosphatase, encoded by GENE-AXX17_AT1G05100, GENE-AXX17_AT4G21140, GENE-AXX17_AT2G28040, GENE-AXX17_AT2G41420, GENE-AXX17_AT1G35010
2. D-myo-inositol (1,4)-bisphosphate + H2O => phosphate + 1D-myo-inositol 4-monophosphate (EC 3.1.3.57)
   enzyme: inositol 1,4-bisphosphate 1-phosphatase, encoded by GENE-AXX17_AT5G63590, GENE-AXX17_AT5G63570, GENE-AXX17_AT5G63580, GENE-AXX17_AT5G08810, GENE-AXX17_AT4G05090
3. 1D-myo-inositol 4-monophosphate + H2O => myo-inositol + phosphate (EC 3.1.3.25)
   no enzyme is linked to this step in the database

Genes (10): GENE-AXX17_AT1G05100, GENE-AXX17_AT4G21140, GENE-AXX17_AT2G28040, GENE-AXX17_AT2G41420, GENE-AXX17_AT1G35010, GENE-AXX17_AT5G63590, GENE-AXX17_AT5G63570, GENE-AXX17_AT5G63580, GENE-AXX17_AT5G08810, GENE-AXX17_AT4G05090

This is the pathway D-myo-inositol (1,4,5)-trisphosphate degradation

Identifier: PWY-6363
Pathway class: Cyclitol Degradation
Linked pathways: myo-inositol -> 3-phosphoinositide biosynthesis -> D-myo-inositol (1,4,5)-trisphosphate biosynthesis; D-myo-inositol (1,4,5)-trisphosphate -> D-myo-inositol (1,4,5)-trisphosphate biosynthesis
Evidence in the reference record: computational

Summary (from the reference record of this pathway):
Summary from MetaCyc: D-myo-inositol (1,4,5)-trisphosphate is a secondary messenger molecule used in signal transduction and lipid signaling in eukaryotic cells. It mediates the biological response of a large number of hormones and neurotransmitters in target cells by regulating calcium release from intracellular stores. D-myo-inositol (1,4,5)-trisphosphate is synthesized by hydrolysis of phosphatidylinositol 4,5-bisphosphate (PIP2), a phospholipid that is located in the plasma membrane, by the action of phospholipase C, as described in D-myo-inositol (1,4,5)-trisphosphate biosynthesis. Once formed, the levels of D-myo-inositol (1,4,5)-trisphosphate are tightly regulated by two mechanisms. In the first mechanism, which is described in this pathway, the compound is dephosphorylated in three successive steps, via D-myo-inositol (1,4)-bisphosphate and 1D-myo-inositol 4-monophosphate [PMID 6285891, 6095097], providing myo-inositol that can be recycled to the plasma membrane as posphatidylinositol. In the second mechanism, D-myo-inositol (1,4,5)-trisphosphate is phosphorylated further to generate additional phosphoinositol compounds, many of which play key roles in various cellular processes (see D-myo-inositol (1,3,4)-trisphosphate biosynthesis).
